MapMan bin: Solute transport > carrier-mediated transport > VIT family > iron cation transporter (VTL)
Species: Actinidia chinensis
Database: MapMan bin assignment (PLAZA 5.0)
Identifier: 24.2.12.3
Parent bin: Solute transport > carrier-mediated transport > VIT family

Genes assigned to this bin (8):
Actinidia17140, Actinidia38964, Actinidia00234, Actinidia01154, Actinidia00237, Actinidia01155, Actinidia10657, Actinidia22867
